Folate biosynthesis - Salinibacter ruber DSM 13855
KEGG pathway sru00790
Organism: Salinibacter ruber DSM 13855 (Prokaryotes > Bacteria > Rhodothermota > Salinibacter)
Genes are placed on KEGG's reference pathway by orthology. The organism may not use every step.
Class: Metabolism > Metabolism of cofactors and vitamins

## Tetrahydrofolate biosynthesis, GTP => THF (module M00126, complete in this genome)
(1) GTP => Formamidopyrimidine nucleoside triphosphate. GTP + H2O <=> Formamidopyrimidine nucleoside triphosphate (R00428, EC 3.5.4.16). Catalysed by GTP cyclohydrolase IA: folE (SRU_2794).
(2) Formamidopyrimidine nucleoside triphosphate => 2,5-Diaminopyrimidine nucleoside triphosphate. Formamidopyrimidine nucleoside triphosphate + H2O <=> 2,5-Diaminopyrimidine nucleoside triphosphate + Formate (R05046, EC 3.5.4.16). Catalysed by GTP cyclohydrolase IA: folE.
(3) 2,5-Diaminopyrimidine nucleoside triphosphate <=> 2,5-Diamino-6-(5'-triphosphoryl-3',4'-trihydroxy-2'-oxopentyl)-amino-4-oxopyrimidine (R05048, EC 3.5.4.16). Catalysed by GTP cyclohydrolase IA: folE.
(4) 2,5-Diamino-6-(5'-triphosphoryl-3',4'-trihydroxy-2'-oxopentyl)-amino-4-oxopyrimidine => 7,8-Dihydroneopterin 3'-triphosphate. 7,8-Dihydroneopterin 3'-triphosphate + H2O <=> 2,5-Diamino-6-(5'-triphosphoryl-3',4'-trihydroxy-2'-oxopentyl)-amino-4-oxopyrimidine (R04639, EC 3.5.4.16). Catalysed by GTP cyclohydrolase IA: folE.
(5) 7,8-Dihydroneopterin 3'-triphosphate => Dihydroneopterin phosphate. 7,8-Dihydroneopterin 3'-triphosphate + H2O <=> Dihydroneopterin phosphate + Diphosphate (R04638, EC 3.6.1.67). Catalysed by dihydroneopterin triphosphate diphosphatase: SRU_1888.
(6) Dihydroneopterin phosphate => 7,8-Dihydroneopterin. Reaction R04621. No gene is listed for this step.
- Alternative to steps 5-6: 7,8-Dihydroneopterin 3'-triphosphate => 7,8-Dihydroneopterin. 7,8-Dihydroneopterin 3'-triphosphate + 3 H2O <=> 7,8-Dihydroneopterin + 3 Orthophosphate (R04620, EC 3.1.3.1). Catalysed by alkaline phosphatase: SRU_2450, SRU_0238.
(7) 7,8-Dihydroneopterin => 6-(Hydroxymethyl)-7,8-dihydropterin. 7,8-Dihydroneopterin <=> Glycolaldehyde + 6-(Hydroxymethyl)-7,8-dihydropterin (R03504, EC 4.1.2.25). Catalysed by 7,8-dihydroneopterin aldolase/epimerase/oxygenase: folB (SRU_0761).
(8) 6-(Hydroxymethyl)-7,8-dihydropterin => 6-Hydroxymethyl-7,8-dihydropterin diphosphate. ATP + 6-(Hydroxymethyl)-7,8-dihydropterin <=> AMP + 6-Hydroxymethyl-7,8-dihydropterin diphosphate (R03503, EC 2.7.6.3). Catalysed by 2-amino-4-hydroxy-6-hydroxymethyldihydropteridine diphosphokinase: folK (SRU_0955).
(9) From the product of step 7: 6-(Hydroxymethyl)-7,8-dihydropterin => Dihydropteroate. 6-(Hydroxymethyl)-7,8-dihydropterin + 4-Aminobenzoate <=> Dihydropteroate + H2O (R03066, EC 2.5.1.15). Catalysed by dihydropteroate synthase: folP (SRU_1947).
(10) From the product of step 8: 6-Hydroxymethyl-7,8-dihydropterin diphosphate => Dihydropteroate. 6-Hydroxymethyl-7,8-dihydropterin diphosphate + 4-Aminobenzoate <=> Diphosphate + Dihydropteroate (R03067, EC 2.5.1.15). Catalysed by dihydropteroate synthase: folP.
(11) Dihydropteroate => Dihydrofolate. ATP + Dihydropteroate + L-Glutamate <=> ADP + Orthophosphate + Dihydrofolate (R02237, EC 6.3.2.12, 6.3.2.17). Catalysed by dihydrofolate synthase / folylpolyglutamate synthase: SRU_2420.
(12) Dihydrofolate <=> Tetrahydrofolate. Tetrahydrofolate + NAD+ <=> Dihydrofolate + NADH + H+ (R00936, EC 1.5.1.3). Catalysed by dihydrofolate reductase: folA (SRU_0412). Alternatively: Tetrahydrofolate + NADP+ <=> Dihydrofolate + NADPH + H+ (R00939, EC 1.5.1.3). Catalysed by dihydrofolate reductase: folA.

## Further reactions
- GTP => 2,5-Diamino-6-(5-phospho-D-ribosylamino)pyrimidin-4(3H)-one. GTP + 4 H2O <=> Formate + 2,5-Diamino-6-(5-phospho-D-ribosylamino)pyrimidin-4(3H)-one + 2 Orthophosphate (R00425, EC 3.5.4.25). Catalysed by GTP cyclohydrolase II: SRU_1510; 3,4-dihydroxy 2-butanone 4-phosphate synthase / GTP cyclohydrolase II: ribBA (SRU_0012).
- 7,8-Dihydroneopterin 3'-triphosphate => 6-Carboxy-5,6,7,8-tetrahydropterin. 7,8-Dihydroneopterin 3'-triphosphate + H2O <=> 6-Carboxy-5,6,7,8-tetrahydropterin + Acetaldehyde + Triphosphate (R09959, EC 4.1.2.50). Catalysed by 6-pyruvoyltetrahydropterin/6-carboxytetrahydropterin synthase: SRU_2793, SRU_1508.
- 7,8-Dihydroneopterin 3'-triphosphate => 6-Pyruvoyltetrahydropterin. 7,8-Dihydroneopterin 3'-triphosphate <=> 6-Pyruvoyltetrahydropterin + Triphosphate (R04286, EC 4.2.3.12). Catalysed by 6-pyruvoyltetrahydropterin/6-carboxytetrahydropterin synthase: SRU_2793, SRU_1508.
- (8S)-3',8-Cyclo-7,8-dihydroguanosine 5'-triphosphate => Precursor Z. (8S)-3',8-Cyclo-7,8-dihydroguanosine 5'-triphosphate + H2O <=> Precursor Z + Diphosphate (R11372, EC 4.6.1.17). Catalysed by cyclic pyranopterin monophosphate synthase: moaC (SRU_1167).
- 7,8-Dihydroneopterin => 7,8-Dihydroxanthopterin. 7,8-Dihydroneopterin + Oxygen <=> 7,8-Dihydroxanthopterin + Formate + Glycolaldehyde (R11037, EC 1.13.11.81). Catalysed by 7,8-dihydroneopterin aldolase/epimerase/oxygenase: folB.
- 7,8-Dihydroneopterin <=> 7,8-Dihydromonapterin (R11073, EC 5.1.99.8). Catalysed by 7,8-dihydroneopterin aldolase/epimerase/oxygenase: folB.
- Dihydrofolate <=> Folate. Dihydrofolate + NAD+ <=> Folate + NADH + H+ (R02235, EC 1.5.1.3). Catalysed by dihydrofolate reductase: folA.
- Folate => Tetrahydrofolate. Tetrahydrofolate + 2 NAD+ <=> Folate + 2 NADH + 2 H+ (R00937, EC 1.5.1.3). Catalysed by dihydrofolate reductase: folA.
- Tetrahydrofolate <=> THF-L-glutamate. ATP + Tetrahydrofolate + L-Glutamate <=> ADP + Orthophosphate + THF-L-glutamate (R00942, EC 6.3.2.17). Catalysed by dihydrofolate synthase / folylpolyglutamate synthase: SRU_2420.
- Folate => Tetrahydrofolate. Tetrahydrofolate + 2 NADP+ <=> Folate + 2 NADPH + 2 H+ (R00940, EC 1.5.1.3). Catalysed by dihydrofolate reductase: folA.
- Dihydrofolate <=> Folate. Dihydrofolate + NADP+ <=> Folate + NADPH + H+ (R02236, EC 1.5.1.3). Catalysed by dihydrofolate reductase: folA.
- Tetrahydrobiopterin => 4a-Hydroxytetrahydrobiopterin. L-Phenylalanine + Tetrahydrobiopterin + Oxygen <=> L-Tyrosine + 4a-Hydroxytetrahydrobiopterin (R07211, EC 1.14.16.1). Catalysed by phenylalanine-4-hydroxylase: SRU_2069.
- 4a-Hydroxytetrahydrobiopterin => Dihydrobiopterin. 4a-Hydroxytetrahydrobiopterin <=> Dihydrobiopterin + H2O (R04734, EC 4.2.1.96). Catalysed by 4a-hydroxytetrahydrobiopterin dehydratase: SRU_1447.
- 7,8-Dihydrobiopterin => Tetrahydrobiopterin. Tetrahydrobiopterin + NADP+ <=> 7,8-Dihydrobiopterin + NADPH + H+ (R11765, EC 1.5.1.3). Catalysed by dihydrofolate reductase: folA.
- Chorismate => 4-Amino-4-deoxychorismate. Chorismate + L-Glutamine <=> 4-Amino-4-deoxychorismate + L-Glutamate (R01716, EC 2.6.1.85). Catalysed by para-aminobenzoate synthetase / 4-amino-4-deoxychorismate lyase: SRU_1685.
- 4-Amino-4-deoxychorismate => 4-Aminobenzoate. 4-Amino-4-deoxychorismate <=> 4-Aminobenzoate + Pyruvate (R05553, EC 4.1.3.38). Catalysed by para-aminobenzoate synthetase / 4-amino-4-deoxychorismate lyase: SRU_1685.
- THF-polyglutamate <=> THF-polyglutamate. ATP + THF-polyglutamate(n) + L-Glutamate <=> ADP + Orthophosphate + THF-polyglutamate(n+1) (R04241, EC 6.3.2.17). Catalysed by dihydrofolate synthase / folylpolyglutamate synthase: SRU_2420.

## Compounds on the reference map, across all species
GTP; Tetrahydrofolate; 5-Phospho-alpha-D-ribose 1-diphosphate; 4-Hydroxybenzoate; Chorismate; Glycolaldehyde; Dihydrobiopterin; Tetrahydrobiopterin; Dihydrofolate; Folate; 4-Aminobenzoate; Sepiapterin; Dihydropteroate; 5,6,7,8-Tetrahydromethanopterin; 6-(Hydroxymethyl)-7,8-dihydropterin; 2,5-Diamino-6-(5-phospho-D-ribosylamino)pyrimidin-4(3H)-one; Pyrimidodiazepine; 7,8-Dihydrobiopterin; THF-polyglutamate; 6-Pyruvoyltetrahydropterin; 6-Lactoyl-5,6,7,8-tetrahydropterin; 6-Hydroxymethyl-7,8-dihydropterin diphosphate; 7,8-Dihydroneopterin; 7,8-Dihydroneopterin 3'-triphosphate; Formamidopyrimidine nucleoside triphosphate; 2,5-Diaminopyrimidine nucleoside triphosphate; Molybdopterin; Dihydroneopterin phosphate; Neopterin; 7,8-Dihydromethanopterin; 2,5-Diamino-6-(5'-triphosphoryl-3',4'-trihydroxy-2'-oxopentyl)-amino-4-oxopyrimidine; Biopterin; THF-L-glutamate; 4-Amino-4-deoxychorismate; 4a-Hydroxytetrahydrobiopterin; 7-Cyano-7-carbaguanine; 7-Aminomethyl-7-carbaguanine; Molybdoenzyme molybdenum cofactor; Precursor Z; Tetrahydrosarcinapterin; Adenylated molybdopterin; Guanylyl molybdenum cofactor; 6-Carboxy-5,6,7,8-tetrahydropterin; 7-Carboxy-7-carbaguanine; L-threo-Tetrahydrobiopterin; 4-(beta-D-Ribofuranosyl)aniline 5'-phosphate; N-[(7,8-Dihydropterin-6-yl)methyl]-4-(beta-D-ribofuranosyl)aniline 5'-phosphate; 7,8-Dihydroneopterin 2'-phosphate; 7,8-Dihydroneopterin 2',3'-cyclic phosphate; 5,6,7,8-Tetrahydromonapterin; 7,8-Dihydromonapterin; 7,8-Dihydroxanthopterin; 7,8-Dihydromonapterin 3'-triphosphate; 4-(beta-D-Ribofuranosyl)phenol 5'-phosphate; (8S)-3',8-Cyclo-7,8-dihydroguanosine 5'-triphosphate; Cytidylyl molybdenum cofactor; Thio-molybdenum cofactor; 6-(1'-Hydroxy-2'-oxopropyl)-tetrahydropterin

## Modules complete in this genome
- Tetrahydrofolate biosynthesis, GTP => THF (M00126)

## Related pathways
- Purine metabolism; Benzoate degradation; Phenylalanine, tyrosine and tryptophan biosynthesis; One carbon pool by folate; Methane metabolism
